Gluconeogenesis in Fodinibius sediminis

Class: Carbohydrate biosynthesis. Proteins placed by automatic annotation (unreviewed entries).

Member: pyruvate, water dikinase (EC 2.7.9.2). Genes: SAMN06265218_107136 (A0A521CUS4)
  pyruvate + ATP + H2O = phosphoenolpyruvate + AMP + phosphate + 2 H(+) [RHEA:11364]
Member: glucose-6-phosphate isomerase (EC 5.3.1.9). Genes: pgi (SAMN06265218_102198, A0A521B4W4)
  alpha-D-glucose 6-phosphate = beta-D-fructose 6-phosphate [RHEA:11816]
Member: triose-phosphate isomerase (EC 5.3.1.1). Genes: tpiA (SAMN06265218_10989, A0A521DAQ0)
  D-glyceraldehyde 3-phosphate = dihydroxyacetone phosphate [RHEA:18585]
Member: phosphoenolpyruvate carboxykinase (ATP) (EC 4.1.1.49). Genes: pckA (SAMN06265218_10287, A0A521B2C8)
  oxaloacetate + ATP = phosphoenolpyruvate + ADP + CO2 [RHEA:18617]
